One subsystem of AGORA2 Eggerthella lenta DSM 11767, a genome-scale metabolic model of Eggerthella lenta DSM 11767, version 2.01: 7 reactions and 14 genes.

1. 3, 4-Dihydroxyphenylethyleneglycol:NAD+ Oxidoreductase, EC 1.1.1.1
   3,4-Dihydroxymandelaldehyde + H+ + NADH <=> 3,4-Dihydroxyphenylethyleneglycol + NAD+  (cytosol)
   Genes: Eggerthella_lenta_DSM11767.CDS.694 or Eggerthella_lenta_DSM11767.CDS.694_CDS

2. 3-Hydroxy-L-Tyrosine Carboxy-Lyase, EC 4.1.1.28
   L-dopa + H+ => CO2 + Dopamine  (cytosol)
   Genes: Eggerthella_lenta_DSM11767.CDS.2354_CDS or Eggerthella_lenta_DSM11767.CDS.2354

3. 5 carboxy 2 oxohept 3 enedioate decarboxylation, EC 4.1.1.68
   5-Carboxy-2-oxohept-3-enedioate + H+ => 2-Hydroxyhepta-2-4-dienedioate + CO2  (cytosol)
   Genes: Eggerthella_lenta_DSM11767.CDS.1946_CDS or Eggerthella_lenta_DSM11767.CDS.1946

4. prephenate dehydrogenase, EC 1.3.1.12
   NAD+ + Prephenate => 3-(4-hydroxyphenyl)pyruvate + CO2 + NADH  (cytosol)
   Genes: Eggerthella_lenta_DSM11767.CDS.20_CDS or Eggerthella_lenta_DSM11767.CDS.20

5. Tyrosine Transaminase, EC 2.6.1.1, 2.6.1.5, 2.6.1.57, 2.6.1.9
   2-Oxoglutarate + L-tyrosine <=> 3-(4-hydroxyphenyl)pyruvate + L-glutamate  (cytosol)
   Genes: (Eggerthella_lenta_DSM11767.CDS.3204_CDS or Eggerthella_lenta_DSM11767.CDS.3204 or Eggerthella_lenta_DSM11767.CDS.3110 or Eggerthella_lenta_DSM11767.CDS.3110_CDS) or (Eggerthella_lenta_DSM11767.CDS.3110_CDS or Eggerthella_lenta_DSM11767.CDS.3110) or ((Eggerthella_lenta_DSM11767.CDS.2076_CDS or Eggerthella_lenta_DSM11767.CDS.2076) and unknown gene)

6. PrephenateNADP+ oxidoreductase(decarboxylating), EC 1.3.1.13
   NADP+ + Prephenate => 3-(4-hydroxyphenyl)pyruvate + CO2 + NADPH  (cytosol)
   Genes: Eggerthella_lenta_DSM11767.CDS.20 or Eggerthella_lenta_DSM11767.CDS.20_CDS

7. L-Tyrosine Carboxy-Lyase, EC 4.1.1.25, 4.1.1.28
   H+ + L-tyrosine => CO2 + Tyramine  (cytosol)
   Genes: Eggerthella_lenta_DSM11767.CDS.2354 or Eggerthella_lenta_DSM11767.CDS.2354_CDS

Subsystem: Tyrosine metabolism